Peptidoglycan biosynthesis in Porcincola intestinalis

Class: Cell wall biogenesis. Proteins placed by automatic annotation (unreviewed entries).

Member: D-alanine--D-alanine ligase (EC 6.3.2.4). Genes: ddl (FYJ35_05680, A0A6L5X4Z8)
  2 D-alanine + ATP = D-alanyl-D-alanine + ADP + phosphate + H(+) [RHEA:11224]
Member: UDP-N-acetylmuramate dehydrogenase (EC 1.3.1.98). Genes: murB (FYJ35_00310, A0A6L5X214)
  UDP-N-acetyl-alpha-D-muramate + NADP(+) = UDP-N-acetyl-3-O-(1-carboxyvinyl)-alpha-D-glucosamine + NADPH + H(+) [RHEA:12248]
Member: glutamate racemase (EC 5.1.1.3). Genes: murI (FYJ35_13290, A0A6L5X8Q5)
  L-glutamate = D-glutamate [RHEA:12813]
Member: UDP-N-acetylmuramoyl-L-alanine--D-glutamate ligase (EC 6.3.2.9). Genes: murD (FYJ35_06130, A0A6L5X2P7)
  UDP-N-acetyl-alpha-D-muramoyl-L-alanine + D-glutamate + ATP = UDP-N-acetyl-alpha-D-muramoyl-L-alanyl-D-glutamate + ADP + phosphate + H(+) [RHEA:16429]
Member: UDP-N-acetylglucosamine 1-carboxyvinyltransferase (EC 2.5.1.7). Genes: murA (FYJ35_12330, A0A6L5X9T5)
  phosphoenolpyruvate + UDP-N-acetyl-alpha-D-glucosamine = UDP-N-acetyl-3-O-(1-carboxyvinyl)-alpha-D-glucosamine + phosphate [RHEA:18681]
Member: UDP-N-acetylmuramate--L-alanine ligase (EC 6.3.2.8). Genes: murC (FYJ35_10445, A0A6L5X4Y9)
  UDP-N-acetyl-alpha-D-muramate + L-alanine + ATP = UDP-N-acetyl-alpha-D-muramoyl-L-alanine + ADP + phosphate + H(+) [RHEA:23372]
Member: UDP-N-acetylmuramoyl-L-alanyl-D-glutamate--2,6-diaminopimelate ligase (EC 6.3.2.13). Genes: murE (FYJ35_05860, A0A6L5X525)
  UDP-N-acetyl-alpha-D-muramoyl-L-alanyl-D-glutamate + meso-2,6-diaminopimelate + ATP = UDP-N-acetyl-alpha-D-muramoyl-L-alanyl-gamma-D-glutamyl-meso-2,6-diaminopimelate + ADP + phosphate + H(+) [RHEA:23676]
Member: peptidoglycan glycosyltransferase (EC 2.4.99.28). Genes: FYJ35_13305 (A0A6L5X6S9)
  [GlcNAc-(1->4)-Mur2Ac(oyl-L-Ala-gamma-D-Glu-L-Lys-D-Ala-D-Ala)](n)-di-trans,octa-cis-undecaprenyl diphosphate + beta-D-GlcNAc-(1->4)-Mur2Ac(oyl-L-Ala-gamma-D-Glu-L-Lys-D-Ala-D-Ala)-di-trans,octa-cis-undecaprenyl diphosphate = [GlcNAc-(1->4)-Mur2Ac(oyl-L-Ala-gamma-D-Glu-L-Lys-D-Ala-D-Ala)](n+1)-di-trans,octa-cis-undecaprenyl diphosphate + di-trans,octa-cis-undecaprenyl diphosphate + H(+) [RHEA:23708]
Member: UDP-N-acetylmuramoyl-tripeptide--D-alanyl-D-alanine ligase (EC 6.3.2.10). Genes: murF (FYJ35_04895, A0A6L5X7K1)
  D-alanyl-D-alanine + UDP-N-acetyl-alpha-D-muramoyl-L-alanyl-gamma-D-glutamyl-meso-2,6-diaminopimelate + ATP = UDP-N-acetyl-alpha-D-muramoyl-L-alanyl-gamma-D-glutamyl-meso-2,6-diaminopimeloyl-D-alanyl-D-alanine + ADP + phosphate + H(+) [RHEA:28374]
Member: phospho-N-acetylmuramoyl-pentapeptide-transferase (EC 2.7.8.13). Genes: mraY (FYJ35_06125, A0A6L5X316)
  UDP-N-acetyl-alpha-D-muramoyl-L-alanyl-gamma-D-glutamyl-meso-2,6-diaminopimeloyl-D-alanyl-D-alanine + di-trans,octa-cis-undecaprenyl phosphate = di-trans,octa-cis-undecaprenyl diphospho-N-acetyl-alpha-D-muramoyl-L-alanyl-D-glutamyl-meso-2,6-diaminopimeloyl-D-alanyl-D-alanine + UMP [RHEA:28386]
Member: undecaprenyldiphospho-muramoylpentapeptide beta-N-acetylglucosaminyltransferase (EC 2.4.1.227). Genes: murG (FYJ35_08035, A0A6L5X6H1)
  di-trans,octa-cis-undecaprenyl diphospho-N-acetyl-alpha-D-muramoyl-L-alanyl-D-glutamyl-meso-2,6-diaminopimeloyl-D-alanyl-D-alanine + UDP-N-acetyl-alpha-D-glucosamine = di-trans,octa-cis-undecaprenyl diphospho-[N-acetyl-alpha-D-glucosaminyl-(1->4)]-N-acetyl-alpha-D-muramoyl-L-alanyl-D-glutamyl-meso-2,6-diaminopimeloyl-D-alanyl-D-alanine + UDP + H(+) [RHEA:31227]
Member: lipid II isoglutaminyl synthase (glutamine-hydrolyzing) (EC 6.3.5.13); glutaminase (EC 3.5.1.2). Genes: gatD (FYJ35_12465, A0A6L5XBF3)
  beta-D-GlcNAc-(1->4)-Mur2Ac(oyl-L-Ala-gamma-D-Glu-L-Lys-D-Ala-D-Ala)-di-trans,octa-cis-undecaprenyl diphosphate + L-glutamine + ATP + H2O = beta-D-GlcNAc-(1->4)-Mur2Ac(oyl-L-Ala-D-isoglutaminyl-L-Lys-D-Ala-D-Ala)-di-trans,octa-cis-undecaprenyl diphosphate + L-glutamate + ADP + phosphate + H(+) [RHEA:57928]
  L-glutamine + H2O = L-glutamate + NH4(+) [RHEA:15889]
Member: lipid II isoglutaminyl synthase (glutamine-hydrolyzing) (EC 6.3.5.13). Genes: murT (FYJ35_12470, A0A6L5X8U0)
  beta-D-GlcNAc-(1->4)-Mur2Ac(oyl-L-Ala-gamma-D-Glu-L-Lys-D-Ala-D-Ala)-di-trans,octa-cis-undecaprenyl diphosphate + L-glutamine + ATP + H2O = beta-D-GlcNAc-(1->4)-Mur2Ac(oyl-L-Ala-D-isoglutaminyl-L-Lys-D-Ala-D-Ala)-di-trans,octa-cis-undecaprenyl diphosphate + L-glutamate + ADP + phosphate + H(+) [RHEA:57928]
  beta-D-GlcNAc-(1->4)-Mur2Ac(oyl-L-Ala-gamma-D-Glu-L-Lys-D-Ala-D-Ala)-di-trans,octa-cis-undecaprenyl diphosphate + ATP = beta-D-GlcNAc-(1->4)-Mur2Ac(oyl-L-Ala-gamma-D-O-P-Glu-L-Lys-D-Ala-D-Ala)-di-trans,octa-cis-undecaprenyl diphosphate + ADP [RHEA:59488]
  beta-D-GlcNAc-(1->4)-Mur2Ac(oyl-L-Ala-gamma-D-O-P-Glu-L-Lys-D-Ala-D-Ala)-di-trans,octa-cis-undecaprenyl diphosphate + NH4(+) = beta-D-GlcNAc-(1->4)-Mur2Ac(oyl-L-Ala-D-isoglutaminyl-L-Lys-D-Ala-D-Ala)-di-trans,octa-cis-undecaprenyl diphosphate + phosphate + H(+) [RHEA:57932]
Other members. Genes: FYJ35_04980 (A0A6L5X1W3), FYJ35_05010 (A0A6L5X470), FYJ35_05015 (A0A6L5X642), FYJ35_10740 (A0A6L5X7G9), FYJ35_05985 (A0A6L5X849), FYJ35_10735 (A0A6L5X928)
